Organism: Calamus simplicifolius
Source: MapMan bin assignment (PLAZA 5.0)

Genes assigned to this bin (6):
CALSI_Maker00015943, CALSI_Maker00031383, CALSI_Maker00015078, CALSI_Maker00045373, CALSI_Maker00012181, CALSI_Maker00015937

MapMan bin: RNA biosynthesis > organelle machinery > RNA polymerase activities > plastid-encoded RNA polymerase (PEP) complex > regulatory co-factor components > component TAC15
Identifier: 15.6.1.2.3.5
Parent bin: RNA biosynthesis > organelle machinery > RNA polymerase activities > plastid-encoded RNA polymerase (PEP) complex > regulatory co-factor components
